Organism: Bondarzewia mesenterica. Proteins placed by automatic annotation (unreviewed entries).

Sub-pathway: N(2)-acetyl-L-ornithine from L-glutamate
Step 1 of 4: amino-acid N-acetyltransferase (EC 2.3.1.1). Genes: EW146_g6840 (A0A4S4LPC7)
  L-glutamate + acetyl-CoA = N-acetyl-L-glutamate + CoA + H(+) [RHEA:24292]
Step 1 of 4: amino-acid N-acetyltransferase (EC 2.3.1.1); glutamate N-acetyltransferase (EC 2.3.1.35). Genes: EW146_g3055 (A0A4S4M4N9)
  L-glutamate + acetyl-CoA = N-acetyl-L-glutamate + CoA + H(+) [RHEA:24292]
  N(2)-acetyl-L-ornithine + L-glutamate = N-acetyl-L-glutamate + L-ornithine [RHEA:15349]

Not placed at a step:
Member: phosphatidylinositol 3-kinase (EC 2.7.1.137). Genes: EW146_g7698 (A0A4S4LKP0)
  a 1,2-diacyl-sn-glycero-3-phospho-(1D-myo-inositol) + ATP = a 1,2-diacyl-sn-glycero-3-phospho-(1D-myo-inositol-3-phosphate) + ADP + H(+) [RHEA:12709]
Other members. Genes: EW146_g2789 (A0A4S4M1W5)

Pathway: L-arginine biosynthesis (amino-acid biosynthesis) in Bondarzewia mesenterica.
